Tetrahydrofolylpolyglutamate biosynthesis in Brachypodius melanocephalos

Class: Cofactor biosynthesis. Proteins placed by automatic annotation (unreviewed entries).

Member: tetrahydrofolate synthase (EC 6.3.2.17). Genes: Fpgs (BRAATR_R09367, A0A7K7M011)
  (6S)-5,6,7,8-tetrahydrofolyl-(gamma-L-Glu)(n) + L-glutamate + ATP = (6S)-5,6,7,8-tetrahydrofolyl-(gamma-L-Glu)(n+1) + ADP + phosphate + H(+) [RHEA:10580]
